# Phosphonate and phosphinate metabolism - Mucilaginibacter ginsenosidivorans
KEGG pathway mgin00440
Organism: Mucilaginibacter ginsenosidivorans (Prokaryotes > Bacteria > Bacteroidota > Mucilaginibacter)
The steps and any description are KEGG's general ones. This genome's genes are matched to them by orthology.
Class: Metabolism > Metabolism of other amino acids

[Reactions]
  alpha-D-Ribose 1,2-cyclic phosphate 5-phosphate => D-Ribose 1,5-bisphosphate. alpha-D-Ribose 1,2-cyclic phosphate 5-phosphate + H2O <=> D-Ribose 1,5-bisphosphate (R10205, EC 3.1.4.55). Catalysed by phosphoribosyl 1,2-cyclic phosphate phosphodiesterase: FRZ54_13955.
  (2-Amino-1-hydroxyethyl)phosphonate => Glycine. (2-Amino-1-hydroxyethyl)phosphonate + Oxygen <=> Glycine + Orthophosphate (R10722, EC 1.13.11.78). Catalysed by 2-amino-1-hydroxyethylphosphonate dioxygenase (glycine-forming): FRZ54_02780.
